RNA processing > pre-mRNA splicing > spliceosome assembly and disassembly
Oryza brachyantha, MapMan bin assignment (PLAZA 5.0)

Identifier: 16.2.7
Parent bin: RNA processing > pre-mRNA splicing
Child terms with annotated genes: RNA processing > pre-mRNA splicing > spliceosome assembly and disassembly > RNA helicase activities (12); RNA processing > pre-mRNA splicing > spliceosome assembly and disassembly > assembly factor (GEMIN2) (1); RNA processing > pre-mRNA splicing > spliceosome assembly and disassembly > Intron-Lariat Spliceosome (ILS) complex (4)

RNA processing > pre-mRNA splicing > spliceosome assembly and disassembly > RNA helicase activities (12):
- LOC102699844 (DExH-box ATP-dependent RNA helicase DExH12)
- LOC102701847 (pre-mRNA-splicing factor ATP-dependent RNA helicase DEAH1-like)
- LOC102702680 (DEAD-box ATP-dependent RNA helicase 42)
- LOC102703295 (DExH-box ATP-dependent RNA helicase DExH14)
- LOC102704345 (pre-mRNA-splicing factor ATP-dependent RNA helicase DEAH10)
- LOC102708076 (pre-mRNA-splicing factor ATP-dependent RNA helicase DEAH7)
- LOC102708189 (DEAD-box ATP-dependent RNA helicase 15-like)
- LOC102708474 (DEAD-box ATP-dependent RNA helicase 15)
- LOC102708602 (DEAD-box ATP-dependent RNA helicase 21)
- LOC102710578 (DExH-box ATP-dependent RNA helicase DExH12-like)
- OB05G23050
- OB08G13440

RNA processing > pre-mRNA splicing > spliceosome assembly and disassembly > assembly factor (GEMIN2) (1):
- LOC102721032 (gem-associated protein 2-like)

RNA processing > pre-mRNA splicing > spliceosome assembly and disassembly > Intron-Lariat Spliceosome (ILS) complex (4):
- OB03G48400
- OB12G25190
- LOC121053263 (septin and tuftelin-interacting protein 1 homolog 1-like)
- LOC102703850 (probable pre-mRNA-splicing factor ATP-dependent RNA helicase DEAH2)
